Complex: Predicted complex B4GAT1-PPM1L-TDRD10
Organism: Homo sapiens
Complex Portal accession: CPX-12529

Components:
- B4GAT1 (Beta-1,4-glucuronyltransferase 1, UniProt O43505)
- PPM1L (Protein phosphatase 1L, UniProt Q5SGD2)
- TDRD10 (Tudor domain-containing protein 10, UniProt Q5VZ19)

hu.MAP: huMAP3_15068.1
Evidence: machine learning method evidence used in automatic assertion (ECO:0008004)